Organism: Trifolium pratense
Source: MapMan bin assignment (PLAZA 5.0)

Genes assigned to this bin (2):
- TPR.G17404
- TPR.G6302

MapMan bin: Protein modification > phosphorylation > CAMK protein kinase superfamily > protein kinase (PEPRK)
Identifier: 18.4.5.6
Parent bin: Protein modification > phosphorylation > CAMK protein kinase superfamily
